Organism: Mesobacillus zeae. Proteins placed by automatic annotation (unreviewed entries).

Sub-pathway: D-glyceraldehyde 3-phosphate and glycerone phosphate from D-tagatose 6-phosphate
Step 1 of 2: tagatose-6-phosphate kinase (EC 2.7.1.144). Genes: lacC (D1970_11250, A0A398BBA7)
  D-tagatofuranose 6-phosphate + ATP = D-tagatofuranose 1,6-bisphosphate + ADP + H(+) [RHEA:12420]
Step 2 of 2: tagatose-bisphosphate aldolase (EC 4.1.2.40). Genes: lacD (D1970_11255, A0A398B642)
  D-tagatofuranose 1,6-bisphosphate = D-glyceraldehyde 3-phosphate + dihydroxyacetone phosphate [RHEA:22948]

Pathway: D-tagatose 6-phosphate degradation (carbohydrate metabolism) in Mesobacillus zeae.
